L-homocysteine biosynthesis in Pseudomonas batumici

Class: Amino-acid biosynthesis. Proteins placed by automatic annotation (unreviewed entries).

Sub-pathway: L-homocysteine from S-adenosyl-L-homocysteine
Step 1 of 1: adenosylhomocysteinase (EC 3.13.2.1). Genes: ahcY (UCMB321_5075, A0A0C2E5Z6)
  S-adenosyl-L-homocysteine + H2O = L-homocysteine + adenosine [RHEA:21708]
